Organism: Marinobacter flavimaris. Proteins placed by automatic annotation (unreviewed entries).

Member: cytochrome-c oxidase (EC 7.1.1.9). Genes: ctaD (DXI23_09255, A0A3D8H4A4), ccoN (DXI23_02990, A0A3D8H7E1)
  4 Fe(II)-[cytochrome c] + O2 + 8 H(+)(in) = 4 Fe(III)-[cytochrome c] + 2 H2O + 4 H(+)(out) [RHEA:11436]
Other members. Genes: ccoP (DXI23_02975, A0A3D8H896)

Pathway: oxidative phosphorylation (energy metabolism) in Marinobacter flavimaris.
